One subsystem of ecModel (Yeast-Species-GEMs, ec_Tetrapisispora_phaffii_GEM), a genome-scale metabolic model of Tetrapisispora phaffii: 32 reactions and 12 genes.

1. L-lactaldehyde:NADP+ 1-oxidoreductase, EC 1.1.1.-, 1.1.1.21, 1.1.1.265, 1.1.1.283
   H+ + methylglyoxal + NADPH => (S)-lactaldehyde + NADP(+)  (cytoplasm)
   Genes: Tetrapisispora_phaffii@Seq_3684 or GRE3 [G8BYE3_TETPH] or GRE2 [YOL151W]

2. phosphatidylinositol 4-kinase (1-16:0, 2-16:1), cell envelope, EC 2.7.1.67
   ATP + 1-phosphatidyl-1D-myo-inositol (1-16:0, 2-16:1) => H+ + ADP + 1-phosphatidyl-1D-myo-inositol 4-phosphate (1-16:0, 2-16:1)  (cell envelope)
   Genes: STT4 [G8BUU5_TETPH]

3. PI 4-P 5-kinase (1-16:0, 2-16:1), cell envelope, EC 2.7.1.68
   ATP + 1-phosphatidyl-1D-myo-inositol 4-phosphate (1-16:0, 2-16:1) => H+ + ADP + 1-phosphatidyl-1D-myo-inositol 4,5-bisphosphate (1-16:0, 2-16:1)  (cell envelope)
   Genes: MSS4 [G8BZY3_TETPH]

4. phosphatidylinositol 4-kinase (1-16:1, 2-16:1), cell envelope, EC 2.7.1.67
   ATP + 1-phosphatidyl-1D-myo-inositol (1-16:1, 2-16:1) => H+ + ADP + 1-phosphatidyl-1D-myo-inositol 4-phosphate (1-16:1, 2-16:1)  (cell envelope)
   Genes: STT4 [G8BUU5_TETPH]

5. PI 4-P 5-kinase (1-16:1, 2-16:1), cell envelope, EC 2.7.1.68
   ATP + 1-phosphatidyl-1D-myo-inositol 4-phosphate (1-16:1, 2-16:1) => H+ + ADP + 1-phosphatidyl-1D-myo-inositol 4,5-bisphosphate (1-16:1, 2-16:1)  (cell envelope)
   Genes: MSS4 [G8BZY3_TETPH]

6. phosphatidylinositol 4-kinase (1-18:0, 2-16:1), cell envelope, EC 2.7.1.67
   ATP + 1-phosphatidyl-1D-myo-inositol (1-18:0, 2-16:1) => H+ + ADP + 1-phosphatidyl-1D-myo-inositol 4-phosphate (1-18:0, 2-16:1)  (cell envelope)
   Genes: STT4 [G8BUU5_TETPH]

7. PI 4-P 5-kinase (1-18:0, 2-16:1), cell envelope, EC 2.7.1.68
   ATP + 1-phosphatidyl-1D-myo-inositol 4-phosphate (1-18:0, 2-16:1) => H+ + ADP + 1-phosphatidyl-1D-myo-inositol 4,5-bisphosphate (1-18:0, 2-16:1)  (cell envelope)
   Genes: MSS4 [G8BZY3_TETPH]

8. phosphatidylinositol 4-kinase (1-18:1, 2-16:1), cell envelope, EC 2.7.1.67
   ATP + 1-phosphatidyl-1D-myo-inositol (1-18:1, 2-16:1) => H+ + ADP + 1-phosphatidyl-1D-myo-inositol 4-phosphate (1-18:1, 2-16:1)  (cell envelope)
   Genes: STT4 [G8BUU5_TETPH]

9. PI 4-P 5-kinase (1-18:1, 2-16:1), cell envelope, EC 2.7.1.68
   ATP + 1-phosphatidyl-1D-myo-inositol 4-phosphate (1-18:1, 2-16:1) => H+ + ADP + 1-phosphatidyl-1D-myo-inositol 4,5-bisphosphate (1-18:1, 2-16:1)  (cell envelope)
   Genes: MSS4 [G8BZY3_TETPH]

10. phosphatidylinositol 4-kinase (1-16:0, 2-18:1), cell envelope, EC 2.7.1.67
   ATP + 1-phosphatidyl-1D-myo-inositol (1-16:0, 2-18:1) => H+ + ADP + 1-phosphatidyl-1D-myo-inositol 4-phosphate (1-16:0, 2-18:1)  (cell envelope)
   Genes: STT4 [G8BUU5_TETPH]

11. PI 4-P 5-kinase (1-16:0, 2-18:1), cell envelope, EC 2.7.1.68
   ATP + 1-phosphatidyl-1D-myo-inositol 4-phosphate (1-16:0, 2-18:1) => H+ + ADP + 1-phosphatidyl-1D-myo-inositol 4,5-bisphosphate (1-16:0, 2-18:1)  (cell envelope)
   Genes: MSS4 [G8BZY3_TETPH]

12. phosphatidylinositol 4-kinase (1-16:1, 2-18:1), cell envelope, EC 2.7.1.67
   ATP + 1-phosphatidyl-1D-myo-inositol (1-16:1, 2-18:1) => H+ + ADP + 1-phosphatidyl-1D-myo-inositol 4-phosphate (1-16:1, 2-18:1)  (cell envelope)
   Genes: STT4 [G8BUU5_TETPH]

13. PI 4-P 5-kinase (1-16:1, 2-18:1), cell envelope, EC 2.7.1.68
   ATP + 1-phosphatidyl-1D-myo-inositol 4-phosphate (1-16:1, 2-18:1) => H+ + ADP + 1-phosphatidyl-1D-myo-inositol 4,5-bisphosphate (1-16:1, 2-18:1)  (cell envelope)
   Genes: MSS4 [G8BZY3_TETPH]

14. phosphatidylinositol 4-kinase (1-18:0, 2-18:1), cell envelope, EC 2.7.1.67
   ATP + 1-phosphatidyl-1D-myo-inositol (1-18:0, 2-18:1) => H+ + ADP + 1-phosphatidyl-1D-myo-inositol 4-phosphate (1-18:0, 2-18:1)  (cell envelope)
   Genes: STT4 [G8BUU5_TETPH]

15. PI 4-P 5-kinase (1-18:0, 2-18:1), cell envelope, EC 2.7.1.68
   ATP + 1-phosphatidyl-1D-myo-inositol 4-phosphate (1-18:0, 2-18:1) => H+ + ADP + 1-phosphatidyl-1D-myo-inositol 4,5-bisphosphate (1-18:0, 2-18:1)  (cell envelope)
   Genes: MSS4 [G8BZY3_TETPH]

16. phosphatidylinositol 4-kinase (1-18:1, 2-18:1), cell envelope, EC 2.7.1.67
   ATP + 1-phosphatidyl-1D-myo-inositol (1-18:1, 2-18:1) => H+ + ADP + 1-phosphatidyl-1D-myo-inositol 4-phosphate (1-18:1, 2-18:1)  (cell envelope)
   Genes: STT4 [G8BUU5_TETPH]

17. PI 4-P 5-kinase (1-18:1, 2-18:1), cell envelope, EC 2.7.1.68
   ATP + 1-phosphatidyl-1D-myo-inositol 4-phosphate (1-18:1, 2-18:1) => H+ + ADP + 1-phosphatidyl-1D-myo-inositol 4,5-bisphosphate (1-18:1, 2-18:1)  (cell envelope)
   Genes: MSS4 [G8BZY3_TETPH]

18. PI 4-P 5-kinase (1-16:0, 2-16:1), nucleus, EC 2.7.1.68
   ATP + 1-phosphatidyl-1D-myo-inositol 4-phosphate (1-16:0, 2-16:1) => ADP + H+ + 1-phosphatidyl-1D-myo-inositol 4,5-bisphosphate (1-16:0, 2-16:1)  (nucleus)
   Genes: MSS4 [G8BZY3_TETPH]

19. PI 4-P 5-kinase (1-16:1, 2-16:1), nucleus, EC 2.7.1.68
   ATP + 1-phosphatidyl-1D-myo-inositol 4-phosphate (1-16:1, 2-16:1) => ADP + H+ + 1-phosphatidyl-1D-myo-inositol 4,5-bisphosphate (1-16:1, 2-16:1)  (nucleus)
   Genes: MSS4 [G8BZY3_TETPH]

20. PI 4-P 5-kinase (1-18:0, 2-16:1), nucleus, EC 2.7.1.68
   ATP + 1-phosphatidyl-1D-myo-inositol 4-phosphate (1-18:0, 2-16:1) => ADP + H+ + 1-phosphatidyl-1D-myo-inositol 4,5-bisphosphate (1-18:0, 2-16:1)  (nucleus)
   Genes: MSS4 [G8BZY3_TETPH]

21. PI 4-P 5-kinase (1-18:1, 2-16:1), nucleus, EC 2.7.1.68
   ATP + 1-phosphatidyl-1D-myo-inositol 4-phosphate (1-18:1, 2-16:1) => ADP + H+ + 1-phosphatidyl-1D-myo-inositol 4,5-bisphosphate (1-18:1, 2-16:1)  (nucleus)
   Genes: MSS4 [G8BZY3_TETPH]

22. PI 4-P 5-kinase (1-16:0, 2-18:1), nucleus, EC 2.7.1.68
   ATP + 1-phosphatidyl-1D-myo-inositol 4-phosphate (1-16:0, 2-18:1) => ADP + H+ + 1-phosphatidyl-1D-myo-inositol 4,5-bisphosphate (1-16:0, 2-18:1)  (nucleus)
   Genes: MSS4 [G8BZY3_TETPH]

23. PI 4-P 5-kinase (1-16:1, 2-18:1), nucleus, EC 2.7.1.68
   ATP + 1-phosphatidyl-1D-myo-inositol 4-phosphate (1-16:1, 2-18:1) => ADP + H+ + 1-phosphatidyl-1D-myo-inositol 4,5-bisphosphate (1-16:1, 2-18:1)  (nucleus)
   Genes: MSS4 [G8BZY3_TETPH]

24. PI 4-P 5-kinase (1-18:0, 2-18:1), nucleus, EC 2.7.1.68
   ATP + 1-phosphatidyl-1D-myo-inositol 4-phosphate (1-18:0, 2-18:1) => ADP + H+ + 1-phosphatidyl-1D-myo-inositol 4,5-bisphosphate (1-18:0, 2-18:1)  (nucleus)
   Genes: MSS4 [G8BZY3_TETPH]

25. PI 4-P 5-kinase (1-18:1, 2-18:1), nucleus, EC 2.7.1.68
   ATP + 1-phosphatidyl-1D-myo-inositol 4-phosphate (1-18:1, 2-18:1) => ADP + H+ + 1-phosphatidyl-1D-myo-inositol 4,5-bisphosphate (1-18:1, 2-18:1)  (nucleus)
   Genes: MSS4 [G8BZY3_TETPH]

26. 1,3-beta-glucan synthase (arm)
   UDP-D-glucose => pmet_r_0005  (cytoplasm)
   Genes: GSC2 [G8BZD3_TETPH] or FKS3 [YMR306W] or (FKS1 [YLR342W] and ELO2 [G8BN62_TETPH])

27. 1,3-beta-glucan synthase (No1)
   pmet_r_0005 [cytoplasm] + 2.0129e-05 prot_G8BZD3 [cytoplasm] => (1->3)-beta-D-glucan [cell envelope] + H+ [cytoplasm] + UDP [cytoplasm]
   Genes: GSC2 [G8BZD3_TETPH]

28. 1,3-beta-glucan synthase (No2)
   pmet_r_0005 [cytoplasm] + 2.0129e-05 prot_G8BN62 [cytoplasm] => (1->3)-beta-D-glucan [cell envelope] + H+ [cytoplasm] + UDP [cytoplasm]
   Genes: ELO2 [G8BN62_TETPH]

29. catalase (No1)
   2 hydrogen peroxide + 2.2222e-09 prot_G8BYJ8 => 2 H2O + oxygen  (cytoplasm)
   Genes: CTT1 [G8BYJ8_TETPH]

30. catalase (No1)
   2 hydrogen peroxide [peroxisome] + 2.2222e-09 prot_G8BRE9 [cytoplasm] => 2 H2O [peroxisome] + oxygen [peroxisome]
   Genes: CTA1 [G8BRE9_TETPH]

31. glycerol-3-phosphate dehydrogenase (NAD) (No1)
   dihydroxyacetone phosphate + H+ + NADH + 7.1225e-07 prot_G8BWY6 => glycerol 3-phosphate + NAD  (cytoplasm)
   Genes: GPD2 [G8BWY6_TETPH]

32. glycerol-3-phosphate dehydrogenase (NAD) (No1)
   dihydroxyacetone phosphate [mitochondrion] + H+ [mitochondrion] + NADH [mitochondrion] + 7.1225e-07 prot_G8BWY6 [cytoplasm] => glycerol 3-phosphate [mitochondrion] + NAD [mitochondrion]
   Genes: GPD2 [G8BWY6_TETPH]

Subsystem: MAPK signaling pathway - yeast